One subsystem of Gut microbiome atlas model msp_0888, a genome-scale metabolic model of unclassified Muribaculaceae (metagenomic species pangenome msp_0888): 14 reactions.
The model file names no subsystems; reactions are grouped by the subsystem or pathway that their identifiers have in BiGG, VMH, KEGG or MetaCyc, so a group may be only a fragment of its pathway.

reaction | equation | compartment | EC | gene rule | PMID
GTP 7,8-8,9-dihydrolase | H2O + GTP -> Formamidopyrimidine nucleoside triphosphate | cytosol | 3.5.4.16 | - | -
Formamidopyrimidine nucleoside triphosphate 7,8-8,9-dihydrolase | H2O + Formamidopyrimidine nucleoside triphosphate <-> Formate + H+ + 2,5-Diaminopyrimidine nucleoside triphosphate | cytosol | 3.5.4.16 | - | -
GTP 7,8-8,9-dihydrolase | 2,5-Diaminopyrimidine nucleoside triphosphate <-> 2,5-Diamino-6-(5'-triphosphoryl-3',4'-trihydroxy-2'-oxopentyl)- amino-4-oxopyrimidine | cytosol | 3.5.4.16, 6.-.-.- | - | -
2-Amino-4-hydroxy-6-(erythro-1,2,3-trihydroxypropyl) | 2,5-Diamino-6-(5'-triphosphoryl-3',4'-trihydroxy-2'-oxopentyl)- amino-4-oxopyrimidine -> H2O + 7,8-Dihydroneopterin 3'-triphosphate | cytosol | 3.5.4.16 | - | -
2-Amino-4-hydroxy-6-(erythro-1,2,3-trihydroxypropyl) | 7,8-Dihydroneopterin 3'-triphosphate <-> H+ + Triphosphate + 6-Pyruvoyltetrahydropterin | cytosol | 4.2.3.12 | - | -
2-Amino-4-hydroxy-6-(erythro-1,2,3-trihydroxypropyl) | 3 H2O + 7,8-Dihydroneopterin 3'-triphosphate -> 3 Phosphate + 3 H+ + Dihydroneopterin | cytosol | 3.1.3.1 | - | -
2-Amino-4-hydroxy-6-(D-erythro-1,2,3-trihydroxypropyl)-7,8- | Dihydroneopterin <-> Glycolaldehyde + 6-hydroxymethyl dihydropterin | cytosol | 4.1.2.25 | - | -
2-Amino-4-hydroxy-6-hydroxymethyl-7,8-dihydropteridine:4- | ABEE + 6-hydroxymethyl dihydropterin -> H2O + Dihydropteroate | cytosol | 2.5.1.15 | - | -
7,8-dihydropteroate:L-glutamate ligase (ADP-forming) | ATP + L-Glutamate + Dihydropteroate -> ADP + Phosphate + H+ + Dihydrofolate | cytosol | 6.3.2.12, 6.3.2.17 | - | -
ATP:2-amino-4-hydroxy-6-hydroxymethyl-7,8-dihydropteridine | ATP + 6-hydroxymethyl dihydropterin -> AMP + 2-Amino-4-hydroxy-6-hydroxymethyl-7-8-dihydropteridinediphosphate | cytosol | 2.7.6.3 | - | -
2-Amino-4-hydroxy-6-hydroxymethyl-7,8-dihydropteridine- | ABEE + 2-Amino-4-hydroxy-6-hydroxymethyl-7-8-dihydropteridinediphosphate -> PPi + Dihydropteroate | cytosol | 2.5.1.15 | - | -
chorismate:L-glutamine aminotransferase | L-Glutamine + Chorismate -> L-Glutamate + ADC | cytosol | 2.6.1.85 | - | -
Tetrahydrofolate:L-glutamate gamma-ligase (ADP-forming) | ATP + L-Glutamate + Tetrahydrofolate -> ADP + Phosphate + H+ + THF-L-glutamate | cytosol | 6.3.2.17 | - | -
4-amino-4-deoxychorismate pyruvate-lyase | ADC -> Pyruvate + H+ + ABEE | cytosol | 4.1.3.38 | - | -

Subsystem: Folate biosynthesis